UDP-alpha-D-glucuronate biosynthesis in Marinococcus halophilus

Class: Nucleotide-sugar biosynthesis. Proteins placed by automatic annotation (unreviewed entries).

Sub-pathway: UDP-alpha-D-glucuronate from UDP-alpha-D-glucose
Step 1 of 1: UDP-glucose 6-dehydrogenase (EC 1.1.1.22). Genes: tuaD (MHA01_20180, A0A510Y7G4)
  UDP-alpha-D-glucose + 2 NAD(+) + H2O = UDP-alpha-D-glucuronate + 2 NADH + 3 H(+) [RHEA:23596]
